Organism: Asparagus officinalis
Source: MapMan bin assignment (PLAZA 5.0)

Genes assigned to this bin (1):
- evm.TU.AsparagusV1_07.1625.V1.1

MapMan bin: RNA biosynthesis > transcriptional regulation > Homeobox  transcription factor superfamily > transcription factor (HOX)
Identifier: 15.5.3.7
Parent bin: RNA biosynthesis > transcriptional regulation > Homeobox  transcription factor superfamily
